Pathway: Histidine metabolism - Egretta garzetta (little egret)
KEGG pathway egz00340
Organism: Egretta garzetta (little egret) (Eukaryotes > Animals > Birds > other Neoaves)
Projected from a reference pathway through KEGG orthologs, so not all of it need apply to this organism.
Only part of this genome's gene assignments is listed here.
Class: Metabolism > Amino acid metabolism

## Histidine degradation, histidine => N-formiminoglutamate => glutamate (module M00045, complete in this genome)
Step 1: L-Histidine => Urocanate. L-Histidine <=> Urocanate + Ammonia (R01168, EC 4.3.1.3). Catalysed by histidine ammonia-lyase: HAL (104132323).
Step 2: Urocanate => 4-Imidazolone-5-propanoate. 4-Imidazolone-5-propanoate <=> Urocanate + H2O (R02914, EC 4.2.1.49). Catalysed by urocanate hydratase: UROC1 (104126626).
Step 3: 4-Imidazolone-5-propanoate => N-Formimino-L-glutamate. 4-Imidazolone-5-propanoate + H2O <=> N-Formimino-L-glutamate (R02288, EC 3.5.2.7). Catalysed by imidazolonepropionase: AMDHD1 (104132356).
Step 4: N-Formimino-L-glutamate => N-Formyl-L-glutamate. Reaction R02286.
Step 5: N-Formyl-L-glutamate => L-Glutamate. Reaction R00525.
  Alternative to steps 4-5: N-Formimino-L-glutamate <=> L-Glutamate. 5-Formiminotetrahydrofolate + L-Glutamate <=> Tetrahydrofolate + N-Formimino-L-glutamate (R02287, EC 2.1.2.5). Catalysed by glutamate formiminotransferase / formiminotetrahydrofolate cyclodeaminase: FTCD (104122532).

## Further reactions
  beta-Alanyl-N(pi)-methyl-L-histidine => N(pi)-Methyl-L-histidine. beta-Alanyl-N(pi)-methyl-L-histidine + H2O <=> beta-Alanine + N(pi)-Methyl-L-histidine (R03288, EC 3.4.13.20). Catalysed by beta-Ala-His dipeptidase: CNDP1 (104128655).
  Imidazole-4-acetaldehyde => Imidazole-4-acetate. Imidazole-4-acetaldehyde + NAD+ + H2O <=> Imidazole-4-acetate + NADH + H+ (R04065, EC 1.2.1.3). Catalysed by aldehyde dehydrogenase (NAD+): ALDH3A2 (104121895), ALDH2 (104123781); aldehyde dehydrogenase family 9 member A1: ALDH9A1 (104132054); aldehyde dehydrogenase family 7 member A1: ALDH7A1 (104124248).
  N-Formyl-L-aspartate => L-Aspartate. N-Formyl-L-aspartate + H2O <=> Formate + L-Aspartate (R00526, EC 3.5.1.15). Catalysed by aspartoacylase: ASPA (104121899).
  Carnosine => L-Histidine. Carnosine + H2O <=> beta-Alanine + L-Histidine (R01166, EC 3.4.13.18, 3.4.13.20). Catalysed by beta-Ala-His dipeptidase: CNDP1; cytosolic nonspecific dipeptidase: CNDP2 (104128656).
  L-Histidine => Histamine. L-Histidine <=> Histamine + CO2 (R01167, EC 4.1.1.22). Catalysed by histidine decarboxylase: HDC (104130933).
  Histamine => N-Methylhistamine. S-Adenosyl-L-methionine + Histamine <=> S-Adenosyl-L-homocysteine + N-Methylhistamine (R02155, EC 2.1.1.8). Catalysed by histamine N-methyltransferase: 104129540.
  N-Methylhistamine => Methylimidazole acetaldehyde. N-Methylhistamine + H2O + Oxygen <=> Methylimidazole acetaldehyde + Ammonia + Hydrogen peroxide (R04674, EC 1.4.3.4). Catalysed by monoamine oxidase: 104132753, 104132934.
  Methylimidazole acetaldehyde => Methylimidazoleacetic acid. Methylimidazole acetaldehyde + NAD+ + H2O <=> Methylimidazoleacetic acid + NADH + H+ (R04996, EC 1.2.1.5). Catalysed by aldehyde dehydrogenase (NAD(P)+): ALDH3B1 (104127452), 104127453.
  Carnosine => beta-Alanyl-N(pi)-methyl-L-histidine. S-Adenosyl-L-methionine + Carnosine <=> S-Adenosyl-L-homocysteine + beta-Alanyl-N(pi)-methyl-L-histidine (R02144, EC 2.1.1.22). Catalysed by carnosine N-methyltransferase: CARNMT1 (104123838); carnosine N-methyltransferase: 104129539.

## Modules complete in this genome
  Histidine degradation, histidine => N-formiminoglutamate => glutamate (M00045)
